A KEGG organism pathway
Organism: Natrarchaeobaculum sulfurireducens AArc-Mg (Prokaryotes > Archaea > Methanobacteriota > Natrarchaeobaculum)
Projected from a reference pathway through KEGG orthologs, so not all of it need apply to this organism.

Reaction sequence 1
1) L-Glutamate => LysW-L-glutamate. L-Glutamate + alpha-Aminoadipate carrier protein LysW + ATP <=> LysW-L-glutamate + ADP + Orthophosphate (R10929, EC 6.3.2.60). Catalysed by glutamate---[amino group carrier protein] ligase: AArcMg_3554.
2) LysW-L-glutamate => LysW-L-glutamyl 5-phosphate. LysW-L-glutamate + ATP <=> LysW-L-glutamyl 5-phosphate + ADP (R10930, EC 2.7.2.19). Catalysed by [amino group carrier protein]-L-2-aminoadipate/L-glutamate 6-kinase: AArcMg_3556.
3) LysW-L-glutamyl 5-phosphate => LysW-L-glutamate 5-semialdehyde. LysW-L-glutamyl 5-phosphate + NADPH + H+ <=> LysW-L-glutamate 5-semialdehyde + NADP+ + Orthophosphate (R10931, EC 1.2.1.106). Catalysed by [amino group carrier protein]-6-phospho-L-2-aminoadipate/5-phospho-L-glutamate reductase: AArcMg_3555.
4) LysW-L-glutamate 5-semialdehyde => LysW-L-ornithine. LysW-L-glutamate 5-semialdehyde + L-Glutamate <=> LysW-L-ornithine + 2-Oxoglutarate (R10932, EC 2.6.1.-). Catalysed by [amino-group carrier protein]-gamma-(L-lysyl/L-ornithyl)-L-glutamate aminotransferase: AArcMg_3557.
5) LysW-L-ornithine => L-Ornithine. LysW-L-ornithine + H2O <=> L-Ornithine + alpha-Aminoadipate carrier protein LysW (R10933, EC 3.5.1.132). Catalysed by [amino group carrier protein]-lysine/ornithine hydrolase: AArcMg_3558.

Reaction sequence 2
1) Carbamoyl phosphate + L-Ornithine => L-Citrulline. Carbamoyl phosphate + L-Ornithine <=> Orthophosphate + L-Citrulline (R01398, EC 2.1.3.3). Catalysed by ornithine carbamoyltransferase: AArcMg_3559.
2) L-Citrulline + L-Aspartate => N-(L-Arginino)succinate. ATP + L-Citrulline + L-Aspartate <=> AMP + Diphosphate + N-(L-Arginino)succinate (R01954, EC 6.3.4.5). Catalysed by argininosuccinate synthase: AArcMg_3551.
3) N-(L-Arginino)succinate => L-Arginine + Fumarate. N-(L-Arginino)succinate <=> Fumarate + L-Arginine (R01086, EC 4.3.2.1). Catalysed by argininosuccinate lyase: AArcMg_3552.

Reaction sequence 3 (genes listed for only part of it)
1) Ammonia => L-Glutamine. ATP + L-Glutamate + Ammonia <=> ADP + Orthophosphate + L-Glutamine (R00253, EC 6.3.1.2). Catalysed by glutamine synthetase: AArcMg_1589, AArcMg_0555.
2) L-Glutamine => Carbamoyl phosphate. 2 ATP + L-Glutamine + HCO3- + H2O <=> 2 ADP + Orthophosphate + L-Glutamate + Carbamoyl phosphate (R00575, EC 6.3.5.5). Catalysed by carbamoyl-phosphate synthase large subunit: AArcMg_1554; carbamoyl-phosphate synthase small subunit: AArcMg_0623.
3) Carbamoyl phosphate => L-Citrulline. Reaction R01398 (AArcMg_3559), as in step 1 of reaction sequence 2.
4) L-Citrulline => N-(L-Arginino)succinate. Reaction R01954 (AArcMg_3551), as in step 2 of reaction sequence 2.
5) N-(L-Arginino)succinate => L-Arginine. Reaction R01086 (AArcMg_3552), as in step 3 of reaction sequence 2.
6) L-Arginine => CO2 + Ammonia. Reaction R13308. No gene is listed for this step.

Further reactions
* N-Acetyl-L-citrulline => L-Citrulline. N-Acetyl-L-citrulline + H2O <=> Acetate + L-Citrulline (R09107, EC 3.5.1.16). Catalysed by acetylornithine deacetylase: AArcMg_0180, AArcMg_3563, AArcMg_3567.
* N-Acetylornithine => L-Ornithine. N-Acetylornithine + H2O <=> Acetate + L-Ornithine (R00669, EC 3.5.1.16). Catalysed by acetylornithine deacetylase: AArcMg_0180, AArcMg_3563, AArcMg_3567.
* L-Arginine => L-Ornithine + Urea. L-Arginine + H2O <=> L-Ornithine + Urea (R00551, EC 3.5.3.1). Catalysed by arginase: AArcMg_2343.
* L-Glutamate <=> Ammonia. L-Glutamate + NAD+ + H2O <=> 2-Oxoglutarate + Ammonia + NADH + H+ (R00243, EC 1.4.1.3). Catalysed by glutamate dehydrogenase (NAD(P)+): AArcMg_2811, AArcMg_1082, AArcMg_1084.
* L-Glutamate <=> Ammonia. L-Glutamate + NADP+ + H2O <=> 2-Oxoglutarate + Ammonia + NADPH + H+ (R00248, EC 1.4.1.3). Catalysed by glutamate dehydrogenase (NAD(P)+): AArcMg_2811, AArcMg_1082, AArcMg_1084.
* L-Arginine <=> L-Citrulline. 2 L-Arginine + 3 Reduced flavodoxin + 4 Oxygen <=> 2 L-Citrulline + 2 Nitric oxide + 3 Oxidized flavodoxin + 4 H2O (R11711, EC 1.14.14.47). Catalysed by nitric-oxide synthase, bacterial: AArcMg_0534.
* L-Glutamine => Ammonia. L-Glutamine + H2O <=> L-Glutamate + Ammonia (R00256, EC 3.5.1.2, 6.3.5.5). Catalysed by carbamoyl-phosphate synthase large subunit: AArcMg_1554; carbamoyl-phosphate synthase small subunit: AArcMg_0623; phosphoribosylformylglycinamidine synthase subunit PurQ / glutaminase: AArcMg_3409.
* 2-Oxoglutarate => L-Glutamate. L-Aspartate + 2-Oxoglutarate <=> Oxaloacetate + L-Glutamate (R00355, EC 2.6.1.1). Catalysed by aspartate aminotransferase: AArcMg_3216, AArcMg_2050, AArcMg_1044, AArcMg_0590.

Other genes on the map
* AArcMg_3553: lysine biosynthesis protein LysW [K05826]

The pathway described above: Arginine biosynthesis - Natrarchaeobaculum sulfurireducens AArc-Mg
KEGG pathway nag00220
Class: Metabolism > Amino acid metabolism

Modules complete in this genome
* Ornithine biosynthesis, mediated by LysW, glutamate => ornithine (M00763)
* Arginine biosynthesis, ornithine => arginine (M00844)
